Organism: Sander lucioperca. Proteins placed by automatic annotation (unreviewed entries).

Other members. Genes: lipt1 (A0A8C9XNM1)

Pathway: protein lipoylation via exogenous pathway (protein modification) in Sander lucioperca.
